S-adenosyl-L-methionine biosynthesis in Acidocella aromatica

Class: Amino-acid biosynthesis. Proteins placed by automatic annotation (unreviewed entries).

Other members. Genes: HNP71_000720 (A0A840VQA6)
